Bostr.25993s0559 targets
Boechera stricta, PlantRegMap

Method: promoter motif matches that lie in conserved elements or pass the FunTFBS conservation filter

Targets with a functional binding site (FunTFBS) (11):
Bostr.0556s0026 Bostr.0568s0159 Bostr.13129s0479 Bostr.18351s0123 Bostr.19424s0658 Bostr.22252s0268 Bostr.25542s0027 Bostr.27991s0159 Bostr.2902s0034 Bostr.29044s0068 Bostr.4824s0067

Targets with a motif in a conserved element (93):
Bostr.25375s0024, Bostr.20129s0526, Bostr.20505s0120, Bostr.0556s0619, Bostr.30275s0457, Bostr.25219s0299, Bostr.10040s0122, Bostr.3148s0226, Bostr.19424s0085, Bostr.13158s0181, Bostr.26959s0052, Bostr.29827s0039, Bostr.20505s0119, Bostr.0568s0521, Bostr.7867s0069, Bostr.19424s0814, Bostr.7867s0299, Bostr.5325s0073, Bostr.11568s0021, Bostr.5342s0019, Bostr.30275s0091, Bostr.27991s0100, Bostr.23794s0732, Bostr.20129s0058, Bostr.5325s0086,
Bostr.20129s0439, Bostr.7128s0257, Bostr.27895s0115, Bostr.20129s0525, Bostr.0568s0011, Bostr.2983s0150, Bostr.15697s0200, Bostr.26675s0420, Bostr.9741s0010, Bostr.10199s0136, Bostr.7128s0354, Bostr.7867s0830, Bostr.6251s0072, Bostr.25993s0273, Bostr.15697s0278, Bostr.5022s0003, Bostr.29505s0014, Bostr.3148s0081, Bostr.26833s0146, Bostr.2570s0252, Bostr.10689s0063, Bostr.13158s0342, Bostr.15697s0260, Bostr.23794s0805, Bostr.7128s0520,
Bostr.14419s0016, Bostr.18473s0113, Bostr.7867s0272, Bostr.27991s0025, Bostr.7867s0004, Bostr.26675s0263, Bostr.20910s0011, Bostr.10273s0459, Bostr.19424s0154, Bostr.24513s0149, Bostr.18473s0305, Bostr.3288s0123, Bostr.23794s0155, Bostr.25463s0094, Bostr.7128s0519, Bostr.26959s0033, Bostr.3288s0201, Bostr.7867s0648, Bostr.13158s0343, Bostr.7867s1513, Bostr.26833s0871, Bostr.27991s0157, Bostr.23794s0747, Bostr.7128s0566, Bostr.0556s0580,
Bostr.13158s0165, Bostr.23794s0352, Bostr.18473s0234, Bostr.0568s0010, Bostr.3148s0055, Bostr.26833s0160, Bostr.20129s0388, Bostr.18351s0305, Bostr.5022s0162, Bostr.30275s0415, Bostr.23794s0832, Bostr.26959s0149, Bostr.30275s0240, Bostr.7867s0428, Bostr.23794s0353, Bostr.15697s0472, Bostr.30275s0239, Bostr.26959s0150
